Path2Models BMID000000140280: Pantothenate and CoA biosynthesis
Organism: Mycobacterium intracellulare MOTT-64
19 reactions and 23 genes.
The model assigns no subsystems; reactions are grouped by the KEGG pathway of their KEGG reaction, so a group may be only a fragment of its pathway. Arrows are two-way because the pipeline did not curate directions.

1. pyruvate:pyruvate acetaldehydetransferase (decarboxylating) (MNXR392_i), EC 2.2.1.6, 4.1.3.18
   H(+) + 2 pyruvate <-> CO(2) + 2-acetyllactate  (intracellular)
   Genes: OCQ_RS02820 [OCQ_05720] or OCQ_RS12660 [OCQ_25830] or OCQ_RS18245 [OCQ_37460] or ilvN [OCQ_37900] or OCQ_RS18465 [OCQ_37910] or OCQ_RS21580 [OCQ_44260] or OCQ_RS24100 [OCQ_49490]

2. 2,3-Dihydroxy-3-methylbutanoate:NADP+ oxidoreductase (isomerizing) (MNXR3145_i), EC 1.1.1.86
   H(+) + 2-acetyllactate + NADPH <-> NADP(+) + 2,3-dihydroxy-3-methylbutanoate  (intracellular)
   Genes: ilvC [OCQ_37890]

3. 2,3-Dihydroxy-3-methylbutanoate hydro-lyase (MNXR1535_i), EC 4.2.1.9
   2,3-dihydroxy-3-methylbutanoate <-> H2O + 3-methyl-2-oxobutanoate  (intracellular)
   Genes: ilvD [OCQ_50080]

4. L-Valine:2-oxoglutarate aminotransferase (MNXR32586_i), EC 2.6.1.42, 2.6.1.6
   3-methyl-2-oxobutanoate + L-glutamate <-> L-valine zwitterion + 2-oxoglutarate  (intracellular)
   Genes: OCQ_RS10550 [OCQ_21410] or OCQ_RS23510 [OCQ_48250]

5. 5,10-Methylenetetrahydrofolate:3-methyl-2-oxobutanoate hydroxymethyltransferase (MNXR3626_i), EC 2.1.2.11
   (6R)-5,10-methylenetetrahydrofolate + H2O + 3-methyl-2-oxobutanoate <-> (6S)-5,6,7,8-tetrahydrofolate + 2-dehydropantoate  (intracellular)
   Genes: panB [OCQ_21190]

6. (R)-Pantoate:NADP+ 2-oxidoreductase (MNXR1788_i), EC 1.1.1.169
   H(+) + NADPH + 2-dehydropantoate <-> NADP(+) + (R)-pantoate  (intracellular)
   Genes: OCQ_RS16495 [OCQ_33950] or OCQ_RS22540 [OCQ_46230]

7. (R)-Pantoate:beta-alanine ligase (AMP-forming) (MNXR4088_i), EC 6.3.2.1
   H(+) + diphosphate(3-) + AMP + (R)-pantothenate <-> beta-alanine zwitterion + ATP + (R)-pantoate  (intracellular)
   Genes: panC [OCQ_04800]

8. L-aspartate 1-carboxy-lyase (beta-alanine-forming) (MNXR855_i), EC 4.1.1.11, 4.1.1.15
   H(+) + L-aspartate(1-) <-> CO(2) + beta-alanine zwitterion  (intracellular)
   Genes: OCQ_RS21320 [OCQ_43730] or panD [OCQ_04810]

9. Pantothenate amidohydrolase (MNXR6078_i), EC 3.5.1.22
   H2O + (R)-pantothenate <-> beta-alanine zwitterion + (R)-pantoate  (intracellular)
   Genes: panC [OCQ_04800]

10. N-[(R)-4'-Phosphopantothenoyl]-L-cysteine carboxy-lyase (MNXR4382_i), EC 4.1.1.36
   H(+) + N-[(R)-4-phosphonatopantothenoyl]-L-cysteinate <-> CO(2) + D-pantetheine 4'-phosphate  (intracellular)
   Genes: coaBC [OCQ_33420]

11. ATP:pantothenate 4'-phosphotransferase (MNXR5843_i), EC 2.7.1.33, 2.7.1.34
   H(+) + D-pantetheine 4'-phosphate + ADP <-> pantetheine + ATP  (intracellular)
   Genes: OCQ_RS02370 [OCQ_04820] or coaA [OCQ_11210]

12. ATP:pantetheine-4'-phosphate adenylyltransferase (MNXR4514_i), EC 2.7.7.3
   H(+) + ATP + D-pantetheine 4'-phosphate <-> diphosphate(3-) + 3'-dephospho-CoA(2-)  (intracellular)
   Genes: coaD [OCQ_37480]

13. ATP:dephospho-CoA 3'-phosphotransferase (MNXR1772_i), EC 2.7.1.24
   H(+) + CoA + ADP <-> ATP + 3'-dephospho-CoA(2-)  (intracellular)
   Genes: coaE [OCQ_30590]

14. Dephospho-CoA nucleotidohydrolase (MNXR1773_i), EC 3.6.1.9
   H2O + 3'-dephospho-CoA(2-) <-> 2 H(+) + AMP + D-pantetheine 4'-phosphate  (intracellular)
   Genes: coaD [OCQ_37480]

15. (R)-4'-Phosphopantothenate:L-cysteine ligase (MNXR4401_i), EC 6.3.2.5
   H(+) + diphosphate(3-) + AMP + N-[(R)-4-phosphonatopantothenoyl]-L-cysteinate <-> ATP + (R)-4'-phosphopantothenate + L-cysteine zwitterion  (intracellular)
   Genes: coaBC [OCQ_33420]

16. (R)-4'-Phosphopantothenate:L-cysteine ligase (MNXR4400_i), EC 6.3.2.5
   (R)-4'-phosphopantothenate + L-cysteine zwitterion + CTP(3-) <-> H(+) + diphosphate(3-) + CMP + N-[(R)-4-phosphonatopantothenoyl]-L-cysteinate  (intracellular)
   Genes: coaBC [OCQ_33420]

17. ATP:pantothenate 4'-phosphotransferase (MNXR15661_i), EC 2.7.1.33
   H(+) + N-[(R)-4-phosphonatopantothenoyl]-L-cysteinate + ADP <-> ATP + N-[(R)-pantothenoyl]-L-cysteinate  (intracellular)
   Genes: OCQ_RS02370 [OCQ_04820] or coaA [OCQ_11210]

18. ATP:pantothenate 4'-phosphotransferase (MNXR4362_i), EC 2.7.1.33
   H(+) + (R)-4'-phosphopantothenate + ADP <-> ATP + (R)-pantothenate  (intracellular)
   Genes: OCQ_RS02370 [OCQ_04820] or coaA [OCQ_11210]

19. CoA:apo-[acyl-carrier-protein] pantetheinephosphotransferase (MNXR35618_i), EC 2.7.8.-, 2.7.8.7
   CoA + apo-[acyl-carrier protein] <-> adenosine 3',5'-bisphosphate + holo-[acyl-carrier protein]  (intracellular)
   Genes: acpS [OCQ_14850]